Organism: Sodalis praecaptivus. Proteins placed by automatic annotation (unreviewed entries).

Sub-pathway: GMP from guanine
Step 1 of 1: hypoxanthine phosphoribosyltransferase (EC 2.4.2.8); xanthine phosphoribosyltransferase (EC 2.4.2.22). Genes: gpt (Sant_3146, W0HWJ4)
  IMP + diphosphate = hypoxanthine + 5-phospho-alpha-D-ribose 1-diphosphate [RHEA:17973]
  GMP + diphosphate = guanine + 5-phospho-alpha-D-ribose 1-diphosphate [RHEA:25424]
  XMP + diphosphate = xanthine + 5-phospho-alpha-D-ribose 1-diphosphate [RHEA:10800]

Pathway: GMP biosynthesis via salvage pathway (purine metabolism) in Sodalis praecaptivus.
